MapMan bin: Solute transport > carrier-mediated transport > MFS superfamily > BT1 small solute transporter
Species: Chondrus crispus
Database: MapMan bin assignment (Mercator4 X4, Ensembl Plants 39)
Identifier: 24.2.2.5
Parent bin: Solute transport > carrier-mediated transport > MFS superfamily

Genes assigned to this bin (2):
- CHC_T00004704001 (hypothetical protein)
- CHC_T00001213001 (hypothetical protein)
